D-Glutamine and D-glutamate metabolism in unclassified Ruminococcaceae (metagenomic species pangenome msp_0664)
Subsystem of Gut microbiome atlas model msp_0664, a genome-scale metabolic model of unclassified Ruminococcaceae (metagenomic species pangenome msp_0664). It holds 3 reactions.
The model file names no subsystems; reactions are grouped by the subsystem or pathway that their identifiers have in BiGG, VMH, KEGG or MetaCyc, so a group may be only a fragment of its pathway.

1. L-Glutamate racemase (rxn00193), EC 5.1.1.3
   L-Glutamate <=> D-Glutamate  (cytosol)

2. UDP-N-acetylmuramoyl-L-alanine:D-glutamate ligase(ADP-forming) (rxn02008), EC 6.3.2.9
   ATP + D-Glutamate + UDP-N-acetylmuramoyl-L-alanine => ADP + Phosphate + H+ + UDP-N-acetylmuramoyl-L-alanyl-D-glutamate  (cytosol)

3. UDP-N-acetylmuramate:L-alanine ligase (ADP-forming) (rxn02286), EC 6.3.2.8
   ATP + L-Alanine + UDP-MurNAc => ADP + Phosphate + H+ + UDP-N-acetylmuramoyl-L-alanine  (cytosol)